1,4-dihydroxy-2-naphthoate biosynthesis in Gordonia mangrovi

Class: Quinol/quinone metabolism. Proteins placed by automatic annotation (unreviewed entries).

Sub-pathway: 1,4-dihydroxy-2-naphthoate from chorismate
Step 2 of 7: 2-succinyl-5-enolpyruvyl-6-hydroxy-3-cyclohexene-1-carboxylic-acid synthase (EC 2.2.1.9). Genes: menD (GIY30_02880, A0A6L7GK68)
  isochorismate + 2-oxoglutarate + H(+) = 5-enolpyruvoyl-6-hydroxy-2-succinyl-cyclohex-3-ene-1-carboxylate + CO2 [RHEA:25593]
Step 4 of 7: o-succinylbenzoate synthase (EC 4.2.1.113). Genes: menC (GIY30_03620, A0A6L7GP26)
  (1R,6R)-6-hydroxy-2-succinyl-cyclohexa-2,4-diene-1-carboxylate = 2-succinylbenzoate + H2O [RHEA:10196]
Step 6 of 7: 1,4-dihydroxy-2-naphthoyl-CoA synthase (EC 4.1.3.36). Genes: menB (GIY30_02850, A0A6L7GP25)
  2-succinylbenzoyl-CoA + H(+) = 1,4-dihydroxy-2-naphthoyl-CoA + H2O [RHEA:26562]
